Glyoxylate cycle in Streptomyces malaysiense

Class: Carbohydrate metabolism. Proteins placed by automatic annotation (unreviewed entries).

Sub-pathway: (S)-malate from isocitrate
Step 2 of 2: malate synthase (EC 2.3.3.9). Genes: VT52_017435 (A0A1J4PZK3)
  glyoxylate + acetyl-CoA + H2O = (S)-malate + CoA + H(+) [RHEA:18181]
